Organism: Parvicella tangerina AS29M-1, genome GCF_907165195.1 (Bacteroidota); 12 of 21 orthologous groups of one pathway present.

- SUI1, Translation initiation factor 1 (eIF-1/SUI1) (COG0023): NYQ84_RS05720 (WP_258541364.1, 113 aa)
- TufA, Translation elongation factor EF-Tu, a GTPase (COG0050): NYQ84_RS13275 (WP_258542897.1, 393 aa)
- Pth, Peptidyl-tRNA hydrolase (COG0193; EC 3.1.1.29): NYQ84_RS03585 (WP_258540948.1, 187 aa)
  an N-acyl-L-alpha-aminoacyl-tRNA + H2O = an N-acyl-L-amino acid + a tRNA + H(+)
- PrfA, Protein chain release factor RF1 (COG0216): NYQ84_RS02880 (WP_258540811.1, 363 aa)
- Efp, Translation elongation factor P (EF-P)/translation initiation factor 5A (eIF-5A) (COG0231): NYQ84_RS05335 (WP_258541288.1, 188 aa)
- Tsf, Translation elongation factor EF-Ts (COG0264): NYQ84_RS15760 (WP_258543376.1, 274 aa)
- InfC, Translation initiation factor IF-3 (COG0290): NYQ84_RS12550 (WP_258543816.1, 185 aa)
- InfA, Translation initiation factor IF-1 (COG0361): NYQ84_RS04130 (WP_258541051.1, 72 aa)
- FusA, Translation elongation factor EF-G, a GTPase (COG0480): NYQ84_RS04250 (WP_258541075.1, 701 aa)
- InfB, Translation initiation factor IF-2, a GTPase (COG0532): NYQ84_RS14165 (WP_258543068.1, 873 aa)
- PrfB, Protein chain release factor PrfB (COG1186): NYQ84_RS01130 (WP_258540471.1, 350 aa), NYQ84_RS04910 (WP_258541204.1, 360 aa)
- PrfC, Peptide chain release factor RF-3 (COG4108): NYQ84_RS00285 (WP_258540303.1, 530 aa)
Not found in this genome: SUI2 (COG1093), GCD2 (COG1184), eRF1 (COG1503), GCD7 (COG1601), TIF6 (COG1976), EFB1 (COG2092), SelB (COG3276), TEF1 (COG5256), GCD11 (COG5257)

Pathway or system: Translation factors.
